One subsystem of AGORA2 Bacteroides faecis ERR1203949, a genome-scale metabolic model of Bacteroides faecis ERR1203949, version 2.01: 5 reactions and 35 genes.

1. b-galactosidase, EC 3.2.1.23
   H2O + Lactose => D-Galactose + D-glucose  (cytosol)
   Genes: ERR1203949.contigs.RAST.CDS.3440 or ERR1203949.contigs.RAST.CDS.4011 or ERR1203949.contigs.RAST.CDS.2836 or ERR1203949.contigs.RAST.CDS.4572 or ERR1203949.contigs.RAST.CDS.4017 or ERR1203949.contigs.RAST.CDS.3404 or ERR1203949.contigs.RAST.CDS.1339 or ERR1203949.contigs.RAST.CDS.4412 or ERR1203949.contigs.RAST.CDS.2044 or ERR1203949.contigs.RAST.CDS.3962 or ERR1203949.contigs.RAST.CDS.662 or ERR1203949.contigs.RAST.CDS.4009 or ERR1203949.contigs.RAST.CDS.5130 or ERR1203949.contigs.RAST.CDS.5003 or ERR1203949.contigs.RAST.CDS.4417 or ERR1203949.contigs.RAST.CDS.377 or ERR1203949.contigs.RAST.CDS.3656 or ERR1203949.contigs.RAST.CDS.2830 or ERR1203949.contigs.RAST.CDS.4049 or ERR1203949.contigs.RAST.CDS.2983 or ERR1203949.contigs.RAST.CDS.4142 or ERR1203949.contigs.RAST.CDS.4015 or ERR1203949.contigs.RAST.CDS.4413 or ERR1203949.contigs.RAST.CDS.3634 or ERR1203949.contigs.RAST.CDS.4016 or ERR1203949.contigs.RAST.CDS.5304 or ERR1203949.contigs.RAST.CDS.395

2. Galactokinase, EC 2.7.1.6
   ATP + D-Galactose => ADP + D-galactopyranose 1-phosphate + H+  (cytosol)
   Genes: ERR1203949.contigs.RAST.CDS.2196

3. UDPglucose-Hexose-1-Phosphate Uridylyltransferase, EC 2.7.7.12
   D-galactopyranose 1-phosphate + UDPglucose <=> D-Glucose 1-phosphate + UDP-D-galactose(2-)  (cytosol)

4. UTP-Glucose-1-Phosphate Uridylyltransferase, EC 2.7.7.9
   D-Glucose 1-phosphate + H+ + UTP <=> Diphosphate + UDPglucose  (cytosol)

5. UDPglucose 4-Epimerase, EC 5.1.3.2
   UDPglucose <=> UDP-D-galactose(2-)  (cytosol)
   Genes: ERR1203949.contigs.RAST.CDS.2483 or ERR1203949.contigs.RAST.CDS.4781 or ERR1203949.contigs.RAST.CDS.693 or ERR1203949.contigs.RAST.CDS.5117 or ERR1203949.contigs.RAST.CDS.692 or ERR1203949.contigs.RAST.CDS.3861 or ERR1203949.contigs.RAST.CDS.696

Genes: ERR1203949.contigs.RAST.CDS.2196, ERR1203949.contigs.RAST.CDS.3440, ERR1203949.contigs.RAST.CDS.4011, ERR1203949.contigs.RAST.CDS.2836, ERR1203949.contigs.RAST.CDS.4572, ERR1203949.contigs.RAST.CDS.4017, ERR1203949.contigs.RAST.CDS.3404, ERR1203949.contigs.RAST.CDS.1339, ERR1203949.contigs.RAST.CDS.4412, ERR1203949.contigs.RAST.CDS.2044, ERR1203949.contigs.RAST.CDS.3962, ERR1203949.contigs.RAST.CDS.662, ERR1203949.contigs.RAST.CDS.4009, ERR1203949.contigs.RAST.CDS.5130, ERR1203949.contigs.RAST.CDS.5003, ERR1203949.contigs.RAST.CDS.4417, ERR1203949.contigs.RAST.CDS.377, ERR1203949.contigs.RAST.CDS.3656, ERR1203949.contigs.RAST.CDS.2830, ERR1203949.contigs.RAST.CDS.4049, ERR1203949.contigs.RAST.CDS.2983, ERR1203949.contigs.RAST.CDS.4142, ERR1203949.contigs.RAST.CDS.4015, ERR1203949.contigs.RAST.CDS.4413, ERR1203949.contigs.RAST.CDS.3634, ERR1203949.contigs.RAST.CDS.4016, ERR1203949.contigs.RAST.CDS.5304, ERR1203949.contigs.RAST.CDS.395, ERR1203949.contigs.RAST.CDS.2483, ERR1203949.contigs.RAST.CDS.4781, ERR1203949.contigs.RAST.CDS.693, ERR1203949.contigs.RAST.CDS.5117, ERR1203949.contigs.RAST.CDS.692, ERR1203949.contigs.RAST.CDS.3861, ERR1203949.contigs.RAST.CDS.696

Subsystem: Galactose metabolism